Organism: Rattus norvegicus (translated from human by orthology)
Evidence: text mining, prediction, high-throughput screens or automatic expansion of pathway diagrams; not curated as such by hand

Text-mined or predicted regulation:
E2f4 regulates transcription of [this gene product] [PAZAR, DoRothEA confidence D; PMID 21247883]
Gata2 (Endothelial transcription factor GATA-2) regulates transcription of [this gene product] [PAZAR, DoRothEA confidence D; PMID 21808000]
Tp53 (Cellular tumor antigen p53) regulates transcription of [this gene product] [PAZAR, DoRothEA confidence D; PMID 21394211]
Transcription factors without a cited paper, each regulates transcription of [this gene product]: A0A8I5ZMQ8 [PAZAR, DoRothEA confidence D]; Egr1 [JASPAR, PAZAR, DoRothEA confidence C]; Esr1 [ENCODE-proximal]; Foxa1 [ARACNe-GTEx, PAZAR, DoRothEA confidence D]; Prdm14 [PAZAR, ReMap, DoRothEA confidence B]

Target: Hes2
Identifier: P35429
Protein name: Transcription factor HES-2